# Protein biosynthesis > ribosome biogenesis > large ribosomal subunit (LSU) > LSU proteome > component RPL37a

Organism: Calamus simplicifolius
Source: MapMan bin assignment (PLAZA 5.0)

Genes assigned to this bin (11):
CALSI_Maker00003958, CALSI_Maker00004141, CALSI_Maker00015421, CALSI_Maker00016715, CALSI_Maker00022452, CALSI_Maker00024714, CALSI_Maker00036658, CALSI_Maker00038866, CALSI_Maker00048968, CALSI_Maker00050483, CALSI_Maker00050495

Identifier: 17.1.2.1.40
Parent bin: Protein biosynthesis > ribosome biogenesis > large ribosomal subunit (LSU) > LSU proteome
